16bestgem Undaria pinnatifida: gala-series glycosphingolipids biosynthesis
Organism: Undaria pinnatifida
4 reactions and 36 genes.

reaction | equation | compartment | EC | gene rule | PMID
2.4.1.47-RXN: N-acylsphingosine galactosyltransferase | a sphingosine ceramide + UDP-α-D-galactose → UDP + a β-D-galactosyl-N-acylsphingosine + H+ | cytosol | - | (UNPIN1032CG0080 and UNPIN2883CG0020 and UNPIN1032CG0100 and UNPIN1032CG0110) or (UNPIN0082CG0090 and UNPIN0082CG0100) or (UNPIN0082CG0090) or (UNPIN0328CG0030) or (UNPIN0082CG0100) | -
RXN-18301 | 3'-phosphoadenylyl-sulfate + a β-D-galactosyl-N-acylsphingosine → a galactosylceramide sulfate + adenosine 3',5'-bisphosphate + H+ | cytosol | - | (UNPIN0620CG0060) or (UNPIN0046CG0230) or (UNPIN1162CG0030) or (UNPIN1752CG0010) or (UNPIN0240CG0350 and UNPIN2471CG0010 and UNPIN2846CG0020) or (UNPIN0454CG0070) or (UNPIN0072CG0040) or (UNPIN2834CG0010 and UNPIN0381CG0010 and UNPIN2900CG0010) or (UNPIN2846CG0020 and UNPIN2471CG0010 and UNPIN0620CG0060 and UNPIN0454CG0070 and UNPIN0240CG0350) or (UNPIN0238CG0100) or (UNPIN2420CG0010 and UNPIN1162CG0010 and UNPIN0447CG0020 and UNPIN1162CG0040 and UNPIN0249CG0020 and UNPIN0728CG0080 and UNPIN0072CG0040 and UNPIN2514CG0010 and UNPIN0848CG0050 and UNPIN2834CG0010 and UNPIN1162CG0030 and UNPIN1752CG0010 and UNPIN0572CG0020 and UNPIN1162CG0020 and UNPIN0381CG0010 and UNPIN2900CG0010) or (UNPIN0072CG0030) | -
RXN-18302 | UDP-α-D-galactose + a β-D-galactosyl-N-acylsphingosine → H+ + a digalactosylceramide + UDP | cytosol | - | (UNPIN1830CG0030 and UNPIN0204CG0080) or (UNPIN2529CG0010 and UNPIN0067CG0320) or (UNPIN2529CG0010 and UNPIN1830CG0030 and UNPIN0204CG0080 and UNPIN0067CG0320) or (UNPIN1830CG0040) | -
RXN-18303: 3'-Phosphoadenylylsulfate:digalactosylceramide 3'-sulfotransferase | 3'-phosphoadenylyl-sulfate + a digalactosylceramide → a digalactosylceramide sulfate + adenosine 3',5'-bisphosphate + H+ | cytosol | - | (UNPIN2834CG0010 and UNPIN0381CG0010 and UNPIN2900CG0010) or (UNPIN0454CG0070) or (UNPIN0072CG0040) or (UNPIN0240CG0350 and UNPIN2471CG0010 and UNPIN2846CG0020) or (UNPIN0620CG0060) or (UNPIN0046CG0230) or (UNPIN1752CG0010) or (UNPIN1162CG0030) or (UNPIN2846CG0020 and UNPIN2471CG0010 and UNPIN0620CG0060 and UNPIN0454CG0070 and UNPIN0240CG0350) or (UNPIN0238CG0100) or (UNPIN2420CG0010 and UNPIN1162CG0010 and UNPIN0447CG0020 and UNPIN1162CG0040 and UNPIN0249CG0020 and UNPIN0728CG0080 and UNPIN0072CG0040 and UNPIN2514CG0010 and UNPIN0848CG0050 and UNPIN2834CG0010 and UNPIN1162CG0030 and UNPIN1752CG0010 and UNPIN0572CG0020 and UNPIN1162CG0020 and UNPIN0381CG0010 and UNPIN2900CG0010) or (UNPIN0072CG0030) | -